A KEGG organism pathway
Organism: Oryx dammah (scimitar-horned oryx) (Eukaryotes > Animals > Mammals > Artiodactyla)
The steps and any description are KEGG's general ones. This genome's genes are matched to them by orthology.

Interactions and regulation (reference wiring, genes placed by orthology)
  TLR5 activates NFKB1/RELA.
  NFKB1/RELA induces expression of TNF.
  TLR2 activates NFKB1/RELA.
  TLR4 activates NFKB1/RELA.
  IFNG activates IFNGR1/IFNGR2.
  IFNGR1/IFNGR2 activates STAT1.
  STAT1 induces expression of TBX21.
  TBX21 inhibits and induces expression of IL4 and IL5.
  TBX21 induces expression of IL12RB2.
  IL12RB2 activates STAT4.
  IL12RB2 indirectly induces expression of IL18R1/IL18RAP.
  STAT4 induces expression of IL2.
  IL18R1/IL18RAP indirectly activates JUN and NFKB1/RELA.
  JUN induces expression of IFNG.
  NFKB1/RELA induces expression of IFNG.
  IL18 activates IL18R1/IL18RAP.
  NFKB1/RELA induces expression of IL12A/IL12B.
  IL12A/IL12B activates IL12RB2 and IL12RB1.
  IL12RB1 activates STAT4.
  IL12RB1 indirectly induces expression of IL18R1/IL18RAP.
  TGFB1/TGFB2/TGFB3 indirectly activates SMAD2/120852520 [SMAD3]/120860896 [SMAD3].
  IL6 indirectly activates STAT3.
  STAT3 induces expression of IL21.
  IL21 activates IL21R.
  IL21R activates STAT3.
  STAT3 indirectly activates IL23R.
  IL23R activates STAT3.
  STAT3 induces expression of RORC and RORA.
  RORA induces expression of IL17A/IL17F and IL22.
  RORC induces expression of IL17A/IL17F and IL22.
  FOXP3 inhibits RORC.
  IL23A activates IL23R and IL12RB1.
  IL12RB1 activates STAT3.
  IL4 activates IL4R and IL2RG.
  IL2RG activates STAT6.
  STAT6 induces expression of GATA3 and IL10.
  GATA3 indirectly induces expression of IL4.
  GATA3 induces expression of IL5 and IL13.
  GATA3 indirectly inhibits IFNG.
  IL4R activates STAT6.
  MAF induces expression of IL4.
  NFATC1 induces expression of IL4.
  TGFB1/TGFB2/TGFB3 indirectly activates FOXP3.

Genes
  NFKB1 (120861869): nuclear factor NF-kappa-B p105 subunit isoform X1 [K02580]
  TNF (120870534): tumor necrosis factor [K03156]
  IL1A (120851458): interleukin-1 alpha [K04383]
  NFATC1 (120880955): nuclear factor of activated T-cells, cytoplasmic 1 isoform X1 [K04446]
  JUN (120857086): transcription factor AP-1 [K04448]
  SMAD2 (120881010): mothers against decapentaplegic homolog 2 [K04500]
  IL1B (120851459): interleukin-1 beta [K04519]
  IFNG (120857709): interferon gamma [K04687]
  STAT3 (120867076): signal transducer and activator of transcription 3 isoform X1 [K04692]
  RELA (120874649): transcription factor p65 [K04735]
  IL12RB1 (120864211): interleukin-12 receptor subunit beta-1 isoform X1 [K05063]
  IL12RB2 (120856565): interleukin-12 receptor subunit beta-2 [K05064]
  IL23R (120856566): interleukin-23 receptor [K05065]
  IL2RG (120882006): cytokine receptor common subunit gamma [K05070]
  IL4R (120876403): interleukin-4 receptor subunit alpha isoform X1 [K05071]
  IL21R (120876446): interleukin-21 receptor [K05075]
  IFNGR1 (120863075): interferon gamma receptor 1 isoform X1 [K05132]
  IFNGR2 (120854372): interferon gamma receptor 2 [K05133]
  IL18R1 (120851210): interleukin 18 receptor 1 [K05173]
  IL18RAP (120851211): interleukin 18 receptor accessory protein [K05174]
  IL6 (120878073): interleukin-6 [K05405]
  IL12A (120881582): LOW QUALITY PROTEIN: interleukin-12 subunit alpha [K05406]
  IL12B (120863361): interleukin-12 subunit beta [K05425]
  IL23A (120857450): interleukin-23 subunit alpha [K05426]
  IL5 (120864746): interleukin-5 [K05428]
  IL2 (120870984): interleukin-2 [K05429]
  IL4 (120864752): interleukin-4 [K05430]
  IL21 (120870983): interleukin-21 [K05434]
  IL13 (120864748): interleukin-13 [K05435]
  IL10 (120879937): interleukin-10 [K05443]
  IL22 (120857711): interleukin-22 [K05445]
  IL18 (120876254): interleukin 18 [K05482]
  IL17A (120870019): interleukin-17A [K05489]
  IL17F (120870018): interleukin-17F [K05494]
  120859624: BOLA class I histocompatibility antigen, alpha chain BL3-7-like [K06752]
  120860003: BOLA class I histocompatibility antigen, alpha chain BL3-7-like [K06752]
  120860570: SLA class II histocompatibility antigen, DQ haplotype D alpha chain-like [K06752]
  120869766: DLA class II histocompatibility antigen, DR-1 beta chain-like [K06752]
  120869857: HLA class II histocompatibility antigen, DM alpha chain [K06752]
  120869858: HLA class II histocompatibility antigen, DO alpha chain-like [K06752]
  120869859: HLA class II histocompatibility antigen, DM beta chain [K06752]
  120869865: HLA class II histocompatibility antigen, DO beta chain isoform X1 [K06752]
  120869866: rano class II histocompatibility antigen, A beta chain-like [K06752]
  120869867: SLA class II histocompatibility antigen, DQ haplotype D alpha chain-like [K06752]
  120869868: DLA class II histocompatibility antigen, DR-1 beta chain-like [K06752]
  120870613: mamu class II histocompatibility antigen, DR alpha chain [K06752]
  120870614: DLA class II histocompatibility antigen, DR-1 beta chain-like [K06752]
  120870615: DLA class II histocompatibility antigen, DR-1 beta chain-like [K06752]
  120870618: boLa class II histocompatibility antigen, DQB*0101 beta chain isoform X1 [K06752]
  120870619: SLA class II histocompatibility antigen, DQ haplotype D alpha chain-like [K06752]
  120870620: HLA class II histocompatibility antigen, DQ alpha 2 chain-like [K06752]
  120870621: boLa class II histocompatibility antigen, DQB*0101 beta chain-like [K06752]
  RORA (120853059): nuclear receptor ROR-alpha [K08532]
  RORC (120855857): nuclear receptor ROR-gamma isoform X1 [K08534]
  MAF (120873340): transcription factor Maf [K09035]
  TLR2 (120871484): toll-like receptor 2 [K10159]
  TLR4 (120864691): toll-like receptor 4 isoform X1 [K10160]
  FOXP3 (120882131): forkhead box protein P3 isoform X1 [K10163]
  NOD2 (120872807): nucleotide-binding oligomerization domain-containing protein 2 [K10165]
  TBX21 (120867262): T-box transcription factor TBX21 [K10166]
  TLR5 (120880379): toll-like receptor 5 [K10168]
  STAT1 (120854684): signal transducer and activator of transcription 1-alpha/beta [K11220]
  STAT4 (120854683): signal transducer and activator of transcription 4 [K11222]
  STAT6 (120857477): signal transducer and activator of transcription 6 isoform X1 [K11225]
  TGFB1 (120872413): transforming growth factor beta-1 proprotein isoform X1 [K13375]
  TGFB2 (120880130): transforming growth factor beta-2 proprotein isoform X1 [K13376]
  TGFB3 (120852691): transforming growth factor beta-3 proprotein [K13377]
  GATA3 (120869130): trans-acting T-cell-specific transcription factor GATA-3 isoform X1 [K17895]
  120852520: mothers against decapentaplegic homolog 3 isoform X1 [K23605]
  120860896: mothers against decapentaplegic homolog 3 isoform X1 [K23605]

Name of this pathway: Inflammatory bowel disease - Oryx dammah (scimitar-horned oryx)
KEGG pathway oda05321
Class: Human Diseases > Immune disease
